Organism: Kribbella turkmenica. Proteins placed by automatic annotation (unreviewed entries).

Member: apolipoprotein N-acyltransferase (EC 2.3.1.269). Genes: lnt (E1218_30710, A0A4V2YDL9)
  N-terminal S-1,2-diacyl-sn-glyceryl-L-cysteinyl-[lipoprotein] + a glycerophospholipid = N-acyl-S-1,2-diacyl-sn-glyceryl-L-cysteinyl-[lipoprotein] + a 2-acyl-sn-glycero-3-phospholipid + H(+) [RHEA:48228]

Pathway: lipoprotein biosynthesis (N-acyl transfer) (protein modification) in Kribbella turkmenica.
